Pathway: O-Antigen nucleotide sugar biosynthesis - Dehalococcoides mccartyi BAV1
KEGG pathway deb00541
Organism: Dehalococcoides mccartyi BAV1 (Prokaryotes > Bacteria > Chloroflexota > Dehalococcoides)
Genes are placed on KEGG's reference pathway by orthology. The organism may not use every step.
Class: Metabolism > Glycan biosynthesis and metabolism

The O-antigen is a repetitive glycan polymer with a repeat unit of two to six sugar residues, and comprises the outermost and immunogenic domain of the lipopolysaccharide (map00540). Most of the sugar residues are derived from nucleotide sugars and the genes for their biosynthesis seem to be well conserved among Gram-negative bacterial species. They include UDP-sugars synthesized from Glc-1P via UDP-Glc or from GlcNAc-1P via UDP-GlcNAc, GDP-sugars synthesized from Fru-6P via GDP-Man, and dTDP-sugars and CDP-sugars synthesized from Glc-1P via dTDP-Glc and CDP-Glc, respectively. CMP-sugars are also synthesized from UDP-GlcNAc. The O-antigen nucleotide sugar biosynthesis genes often form gene clusters with glycosyltransferase genes and other processing genes such as for translocation and polymerization.

GDP-DDmanHep biosynthesis, sedoheptulose-7P => GDP-DDmanHep (module M01028, partly present):
(1) Sedoheptulose 7-phosphate <=> D-glycero-alpha-D-manno-Heptose 7-phosphate (R09769, EC 5.3.1.28). Catalysed by D-sedoheptulose 7-phosphate isomerase: DehaBAV1_0146.
(2) D-glycero-alpha-D-manno-Heptose 7-phosphate => D-glycero-alpha-D-manno-Heptose 1,7-bisphosphate. D-glycero-alpha-D-manno-Heptose 7-phosphate + ATP <=> D-glycero-alpha-D-manno-Heptose 1,7-bisphosphate + ADP (R09770, EC 2.7.1.168). Catalysed by D-glycero-alpha-D-manno-heptose-7-phosphate kinase: DehaBAV1_0147.
(3) D-glycero-alpha-D-manno-Heptose 1,7-bisphosphate => D-glycero-alpha-D-manno-Heptose 1-phosphate. Reaction R09771. No gene is listed for this step.
(4) D-glycero-alpha-D-manno-Heptose 1-phosphate => GDP-D-glycero-alpha-D-manno-heptose. Reaction R09772. No gene is listed for this step.

Further reactions:
  Sedoheptulose 7-phosphate <=> D-glycero-beta-D-manno-Heptose 7-phosphate (R05645, EC 5.3.1.28). Catalysed by D-sedoheptulose 7-phosphate isomerase: DehaBAV1_0146.
  D-Glucose 1-phosphate => dTDP-glucose. dTTP + D-Glucose 1-phosphate <=> Diphosphate + dTDP-glucose (R02328, EC 2.7.7.24). Catalysed by glucose-1-phosphate thymidylyltransferase: DehaBAV1_0506; UDP-N-acetylglucosamine diphosphorylase / glucose-1-phosphate thymidylyltransferase / UDP-N-acetylgalactosamine diphosphorylase / glucosamine-1-phosphate N-acetyltransferase / galactosamine-1-phosphate N-acetyltransferase: DehaBAV1_0505.
  D-Mannose 1-phosphate <=> GDP-mannose. GTP + D-Mannose 1-phosphate <=> Diphosphate + GDP-mannose (R00885, EC 2.7.7.13). Catalysed by mannose-1-phosphate guanylyltransferase: DehaBAV1_1018.
  N-Acetyl-alpha-D-glucosamine 1-phosphate => UDP-N-acetyl-alpha-D-glucosamine. UTP + N-Acetyl-alpha-D-glucosamine 1-phosphate <=> Diphosphate + UDP-N-acetyl-alpha-D-glucosamine (R00416, EC 2.7.7.23). Catalysed by bifunctional UDP-N-acetylglucosamine pyrophosphorylase / glucosamine-1-phosphate N-acetyltransferase: DehaBAV1_0505.

Compounds on the reference map, across all species:
UDP-glucose; UDP-N-acetyl-alpha-D-glucosamine; UDP-alpha-D-galactose; D-Fructose 6-phosphate; GDP-mannose; D-Glucose 1-phosphate; CMP-N-acetylneuraminate; UDP-glucuronate; UDP-N-acetyl-D-galactosamine; N-Acetylneuraminate; D-Mannose 6-phosphate; GDP-L-fucose; CDP-glucose; UDP-D-galacturonate; D-Mannose 1-phosphate; N-Acetyl-D-mannosamine; dTDP-4-dehydro-beta-L-rhamnose; dTDP-glucose; UDP-N-acetyl-D-mannosamine; CDP-4-dehydro-6-deoxy-D-glucose; GDP-4-dehydro-6-deoxy-D-mannose; CDP-abequose; UDP-L-iduronate; GDP-6-deoxy-D-talose; GDP-6-deoxy-D-mannose; dTDP-6-deoxy-beta-L-talose; dTDP-L-rhamnose; CDP-3,6-dideoxy-D-glucose; CDP-3,6-dideoxy-D-mannose; UDP-alpha-D-galactofuranose; dTDP-4-amino-4,6-dideoxy-D-glucose; CDP-4-dehydro-3,6-dideoxy-D-glucose; dTDP-4-amino-4,6-dideoxy-D-galactose; N-Acetyl-alpha-D-glucosamine 1-phosphate; UDP-N-acetyl-2-amino-2-deoxy-D-glucuronate; UDP-2-acetamido-4-dehydro-2,6-dideoxyglucose; UDP-2-acetamido-4-amino-2,4,6-trideoxy-alpha-D-glucose; dTDP-4-acetamido-4,6-dideoxy-D-glucose; UDP-N-acetyl-D-mannosaminouronate; dTDP-D-fucose; dTDP-4-oxo-6-deoxy-D-glucose; dTDP-3-oxo-6-deoxy-D-glucose; dTDP-3-amino-3,6-dideoxy-D-glucose; UDP-N-acetyl-D-galactosaminuronic acid; CDP-4-dehydro-3,6-dideoxy-D-glucose epimer; CDP-ascarylose; UDP-2,3-diacetamido-2,3-dideoxy-alpha-D-glucuronate; UDP-2,3-diacetamido-2,3-dideoxy-alpha-D-mannuronate; UDP-2-acetamido-2,6-dideoxy-beta-L-arabino-hexos-4-ulose; dTDP-3-amino-3,6-dideoxy-alpha-D-galactopyranose; dTDP-3-dehydro-6-deoxy-alpha-D-galactopyranose; UDP-4-amino-4,6-dideoxy-N-acetyl-beta-L-altrosamine; UDP-2,4-bis(acetamido)-2,4,6-trideoxy-beta-L-altropyranose; 2,4-Bis(acetamido)-2,4,6-trideoxy-beta-L-altropyranose; Pseudaminic acid; CMP-pseudaminic acid; dTDP-3-acetamido-3,6-dideoxy-alpha-D-galactopyranose; UDP-2-acetamido-3-amino-2,3-dideoxy-alpha-D-glucuronate; UDP-2-acetamido-2-deoxy-alpha-D-ribo-hex-3-uluronate; dTDP-4-acetamido-4,6-dideoxy-alpha-D-galactose; GDP-4-dehydro-3,6-dideoxy-alpha-D-mannose; GDP-beta-L-colitose; GDP-4-amino-4,6-dideoxy-alpha-D-mannose; GDP-4-acetamido-4,6-dideoxy-alpha-D-mannose; dTDP-alpha-D-fucofuranose; UDP-2-acetamido-2,6-dideoxy-beta-L-talose; UDP-2-acetamido-2,6-dideoxy-beta-L-lyxo-4-hexulose; UDP-N-acetyl-beta-L-fucosamine; UDP-2-acetamido-2-deoxy-alpha-D-galacturonamide; UDP-2,3-dideoxy-2-acetamido-3-acetamidino-alpha-D-mannuronic acid; UDP-2-acetamido-4-(D-alanylamino)-2,4,6-trideoxy-alpha-D-glucopyranose; UDP-2-acetamido-4-(D-alanylamino)-2,4,6-trideoxy-alpha-D-mannopyranose; 2-Acetamido-4-(D-alanylamino)-2,4,6-trideoxy-D-mannopyranose; 5-N-Acetyl-7-N-(D-alanyl)-legionaminic acid; CMP-5-N-acetyl-7-N-(D-alanyl)-legionaminic acid; UDP-2,4-diacetamido-2,4,6-trideoxy-beta-L-idose; UDP-2,4-diacetamido-2,4,6-trideoxy-beta-L-gulose; 2,4-Diacetamido-2,4,6-trideoxy-beta-L-gulose; 5,7-Diacetamido-3,5,7,9-tetradeoxy-L-glycero-D-galacto-non-2-ulosonic acid; CMP-5,7-diacetamido-3,5,7,9-tetradeoxy-L-glycero-D-galacto-non-2-ulosonic acid; dTDP-3-acetamido-3,6-dideoxy-alpha-D-glucose; UDP-2-acetamido-2,6-dideoxy-beta-L-mannose; UDP-2-acetamido-2,6-dideoxy-beta-L-glucose; UDP-2-acetamido-2,6-dideoxy-alpha-D-galactose; UDP-2-acetamido-2,6-dideoxy-alpha-D-glucose; UDP-2,6-dideoxy-2-acetamidino-beta-L-galactose; UDP-4-amino-4,6-dideoxy-N-acetyl-beta-L-idosamine; GDP-N-formyl-alpha-D-perosamine; UDP-2-acetamido-4-amino-2,4,6-trideoxy-D-galactose; UDP-2-acetamido-2-deoxy-L-altruronic acid

Related pathways:
  Amino sugar and nucleotide sugar metabolism
